# Limonene and pinene degradation - Sandaracinus amylolyticus
KEGG pathway samy00903
Organism: Sandaracinus amylolyticus (Prokaryotes > Bacteria > Myxococcota > Sandaracinus)
Derived from the reference map by orthology, which does not show that the pathway is active here.
Class: Metabolism > Metabolism of terpenoids and polyketides

## Reactions
- Perillyl aldehyde => Perillic acid. Perillyl aldehyde + H2O + NAD+ <=> Perillic acid + NADH + H+ (R06366, EC 1.2.1.3). Catalysed by aldehyde dehydrogenase (NAD+): DB32_002546, DB32_003544.
- Limonene-1,2-epoxide => Limonene-1,2-diol. Limonene-1,2-epoxide + H2O <=> Limonene-1,2-diol (R05784, EC 3.3.2.8). Catalysed by limonene-1,2-epoxide hydrolase: DB32_000229.
- (4S)-Limonene-1,2-epoxide => (1R,2R,4S)-Limonene-1,2-diol. (4S)-Limonene-1,2-epoxide + H2O <=> (1R,2R,4S)-Limonene-1,2-diol (R09387, EC 3.3.2.8). Catalysed by limonene-1,2-epoxide hydrolase: DB32_000229.

## Compounds on the reference map, across all species
(S)-Limonene; (-)-trans-Carveol; (-)-Carvone; (-)-Perillyl alcohol; Perillyl aldehyde; (R)-Limonene; Limonene-1,2-epoxide; Limonene-1,2-diol; (+)-(S)-Carvone; (4R,6R)-cis-Carveol; (1R,2R,4R)-Dihydrocarveol; (1R,2S,4R)-Neo-dihydrocarveol; (1R,4R)-Dihydrocarvone; (1S,2S,4R)-Iso-dihydrocarveol; (1S,2R,4R)-Neoiso-dihydrocarveol; (1S,4R)-Iso-dihydrocarvone; (4R,7R)-4-Isopropenyl-7-methyl-2-oxo-oxepanone; (3S,6R)-6-Isopropenyl-3-methyl-2-oxo-oxepanone; (3R)-6-Hydroxy-3-isopropenyl-heptanoate; (3R)-3-Isopropenyl-6-oxoheptanoate; (5R)-6-Hydroxy-5-isopropenyl-2-methylhexanoate; (3R)-3-Isopropenyl-6-oxoheptanoyl-CoA; (4S,6S)-cis-Carveol; (+)-trans-Carveol; (1R,2S,4S)-Neoiso-dihydrocarveol; (1R,2R,4S)-Iso-dihydrocarveol; (1R,4S)-Iso-dihydrocarvone; (1S,2S,4S)-Dihydrocarveol; (4S,7R)-4-Isopropenyl-7-methyl-2-oxo-oxepanone; (1S,4S)-Dihydrocarvone; (1S,2R,4S)-Neo-dihydrocarveol; (3S)-6-Hydroxy-3-isopropenyl-heptanoate; (3S,6S)-6-Isopropenyl-3-methyl-2-oxo-oxepanone; (3S)-3-Isopropenyl-6-oxoheptanoate; (5S)-6-Hydroxy-5-isopropenyl-2-methylhexanoate; (3S)-3-Isopropenyl-6-oxoheptanoyl-CoA; Perillic acid; Perillyl-CoA; 2-Hydroxy-4-isopropenylcyclohexane-1-carboxyl-CoA; 4-Isopropenyl-2-oxy-cyclohexanecarboxyl-CoA; 3-Isopropenylpimelyl-CoA; (1S,4R)-1-Hydroxy-2-oxolimonene; (4R)-7-Hydroxy-4-isopropenyl-7-methyl-2-oxo-oxepanone; (4S)-Limonene-1,2-epoxide; (1R,2R,4S)-Limonene-1,2-diol; (1R,4S)-1-Hydroxy-2-oxolimonene; (4S)-7-Hydroxy-4-isopropenyl-7-methyl-2-oxo-oxepanone
